Phosphatidylglycerol biosynthesis in Onychostoma macrolepis

Class: Phospholipid metabolism. Proteins placed by automatic annotation (unreviewed entries).

Sub-pathway: phosphatidylglycerol from CDP-diacylglycerol
Step 1 of 2: CDP-diacylglycerol--glycerol-3-phosphate 1-phosphatidyltransferase (EC 2.7.8.5). Genes: G5714_012390 (A0A7J6CGM4)
  a CDP-1,2-diacyl-sn-glycerol + sn-glycerol 3-phosphate = a 1,2-diacyl-sn-glycero-3-phospho-(1'-sn-glycero-3'-phosphate) + CMP + H(+) [RHEA:12593]
